EMBL GEMs Chryseobacterium soldanellicola DSM 17072: Oxidative Phosphorylation
Organism: Chryseobacterium soldanellicola DSM 17072
9 reactions and 11 genes.
The model file names no subsystems; reactions are grouped by the subsystem or pathway that their identifiers have in BiGG, VMH, KEGG or MetaCyc, so a group may be only a fragment of its pathway.

1. Fumarate reductase
   Fumarate + Ubiquinol-8 → Ubiquinone-8 + Succinate  (cytosol)

2. Glucose dehydrogenase (ubiquinone-8 as acceptor) (periplasm)
   Ubiquinone-8 [cytosol] + D-Glucose [periplasm] + H2O [periplasm] → Ubiquinol-8 [cytosol] + D-Gluconate [periplasm] + H+ [periplasm]
   Genes: WP_089755322.1

3. L-Lactate dehydrogenase (ubiquinone), EC 1.1.2.3
   L-Lactate + Ubiquinone-8 → Pyruvate + Ubiquinol-8  (cytosol)
   Genes: WP_089757269.1

4. L-Lactate dehydrogenase (menaquinone), EC 1.1.2.3
   L-Lactate + Menaquinone 8 → Menaquinol 8 + Pyruvate  (cytosol)
   Genes: WP_089757269.1

5. NADPH Quinone Reductase (Ubiquinone-8)
   H+ + Nicotinamide adenine dinucleotide phosphate - reduced + Ubiquinone-8 → Nicotinamide adenine dinucleotide phosphate + Ubiquinol-8  (cytosol)
   Genes: WP_089753579.1 or WP_089756783.1

6. NADPH Quinone Reductase (Menaquinone-8)
   H+ + Menaquinone 8 + Nicotinamide adenine dinucleotide phosphate - reduced → Menaquinol 8 + Nicotinamide adenine dinucleotide phosphate  (cytosol)
   Genes: WP_089753579.1

7. NADPH Quinone Reductase (2-Demethylmenaquinone-8)
   2-Demethylmenaquinone 8 + H+ + Nicotinamide adenine dinucleotide phosphate - reduced → 2-Demethylmenaquinol 8 + Nicotinamide adenine dinucleotide phosphate  (cytosol)
   Genes: WP_089753579.1

8. QRr
   H+ + Nicotinamide adenine dinucleotide phosphate - reduced + Ubiquinone → Nicotinamide adenine dinucleotide phosphate + Ubiquinol  (cytosol)
   Genes: WP_089756487.1

9. Thioredoxin reductase (NADPH), EC 1.8.1.9
   H+ + Nicotinamide adenine dinucleotide phosphate - reduced + Oxidized thioredoxin → Nicotinamide adenine dinucleotide phosphate + Reduced thioredoxin  (cytosol)
   Genes: WP_089752502.1 or WP_089752554.1 or WP_089753649.1 or WP_089755801.1 or WP_089756120.1 or (WP_089752554.1 and WP_089754202.1)